UMP biosynthesis via de novo pathway in Hahella chejuensis KCTC 2396

Class: Pyrimidine metabolism. Proteins placed by automatic annotation (unreviewed entries).

Sub-pathway: (S)-dihydroorotate from bicarbonate
Step 1 of 3: carbamoyl-phosphate synthase (glutamine-hydrolyzing) (EC 6.3.5.5); glutaminase (EC 3.5.1.2). Genes: carA (HCH_01227, Q2SMM5)
  hydrogencarbonate + L-glutamine + 2 ATP + H2O = carbamoyl phosphate + L-glutamate + 2 ADP + phosphate + 2 H(+) [RHEA:18633]
  L-glutamine + H2O = L-glutamate + NH4(+) [RHEA:15889]
Step 1 of 3: carbamoyl-phosphate synthase (glutamine-hydrolyzing) (EC 6.3.5.5); carbamoyl-phosphate synthase (ammonia) (EC 6.3.4.16). Genes: carB (HCH_01228, Q2SMM4)
  hydrogencarbonate + L-glutamine + 2 ATP + H2O = carbamoyl phosphate + L-glutamate + 2 ADP + phosphate + 2 H(+) [RHEA:18633]
  hydrogencarbonate + NH4(+) + 2 ATP = carbamoyl phosphate + 2 ADP + phosphate + 2 H(+) [RHEA:18029]
